Fatty acid biosynthesis in Paraclostridium bifermentans

Class: Lipid metabolism. Proteins placed by automatic annotation (unreviewed entries).

Member: beta-ketoacyl-[acyl-carrier-protein] synthase III (EC 2.3.1.180); branched-chain beta-ketoacyl-[acyl-carrier-protein] synthase (EC 2.3.1.300). Genes: fabH (D4A35_14175, A0A5P3XI07)
  malonyl-[ACP] + acetyl-CoA + H(+) = 3-oxobutanoyl-[ACP] + CO2 + CoA [RHEA:12080]
  2-methylpropanoyl-CoA + malonyl-[ACP] + H(+) = 4-methyl-3-oxopentanoyl-[ACP] + CO2 + CoA [RHEA:42268]
  3-methylbutanoyl-CoA + malonyl-[ACP] + H(+) = 5-methyl-3-oxohexanoyl-[ACP] + CO2 + CoA [RHEA:42272]
  (2S)-2-methylbutanoyl-CoA + malonyl-[ACP] + H(+) = (4S)-4-methyl-3-oxohexanoyl-[ACP] + CO2 + CoA [RHEA:42276]
Member: 3-oxoacyl-[acyl-carrier-protein] reductase (EC 1.1.1.100). Genes: fabG (D4A35_14190, A0A5P3XHZ1)
  a (3R)-hydroxyacyl-[ACP] + NADP(+) = a 3-oxoacyl-[ACP] + NADPH + H(+) [RHEA:17397]
Member: beta-ketoacyl-[acyl-carrier-protein] synthase I (EC 2.3.1.41); beta-ketoacyl-[acyl-carrier-protein] synthase II (EC 2.3.1.179). Genes: fabF (D4A35_14200, A0A5P3XI76)
  a fatty acyl-[ACP] + malonyl-[ACP] + H(+) = a 3-oxoacyl-[ACP] + holo-[ACP] + CO2 [RHEA:22836]
  (9Z)-hexadecenoyl-[ACP] + malonyl-[ACP] + H(+) = 3-oxo-(11Z)-octadecenoyl-[ACP] + holo-[ACP] + CO2 [RHEA:55040]
Other members. Genes: acpP (D4A35_07295, A0A1X2JI61), accB (D4A35_01630, A0A5P3XDF1), acpP (D4A35_14195, A0A5P3XHZ2), D4A35_03875 (A0A5P3XK67)
